(R)-pantothenate biosynthesis in Ureibacillus acetophenoni

Class: Cofactor biosynthesis. Proteins placed by automatic annotation (unreviewed entries).

Sub-pathway: (R)-pantoate from 3-methyl-2-oxobutanoate
Step 1 of 2: 3-methyl-2-oxobutanoate hydroxymethyltransferase (EC 2.1.2.11). Genes: panB (SAMN05877842_103304, A0A285U6T5)
  (6R)-5,10-methylene-5,6,7,8-tetrahydrofolate + 3-methyl-2-oxobutanoate + H2O = 2-dehydropantoate + (6S)-5,6,7,8-tetrahydrofolate [RHEA:11824]
Step 2 of 2: 2-dehydropantoate 2-reductase (EC 1.1.1.169). Genes: SAMN05877842_101369 (A0A285U086), SAMN05877842_108128 (A0A285UFL2)
  (R)-pantoate + NADP(+) = 2-dehydropantoate + NADPH + H(+) [RHEA:16233]

Sub-pathway: beta-alanine from L-aspartate
Step 1 of 1: aspartate 1-decarboxylase (EC 4.1.1.11). Genes: panD (SAMN05877842_103302, A0A285U6V4)
  L-aspartate + H(+) = beta-alanine + CO2 [RHEA:19497]

Sub-pathway: (R)-pantothenate from (R)-pantoate and beta-alanine
Step 1 of 1: pantoate--beta-alanine ligase (AMP-forming) (EC 6.3.2.1). Genes: panC (SAMN05877842_103303, A0A285U7J1)
  (R)-pantoate + beta-alanine + ATP = (R)-pantothenate + AMP + diphosphate + H(+) [RHEA:10912]
